Agmatine biosynthesis in Rhodamnia argentea

Class: Amine and polyamine biosynthesis. Proteins placed by automatic annotation (unreviewed entries).

Sub-pathway: agmatine from L-arginine
Step 1 of 1: arginine decarboxylase (EC 4.1.1.19). Genes: LOC115741972 (A0A8B8PB51)
  L-arginine + H(+) = agmatine + CO2 [RHEA:17641]
